Organism: Geovibrio thiophilus DSM 11263, genome GCF_004087915.1 (Deferribacterota); 4 of 6 orthologous groups of one pathway present.

- PpsA, Phosphoenolpyruvate synthase/pyruvate phosphate dikinase (COG0574; EC 2.7.9.1;EC 2.7.9.2): EP073_RS00215 (WP_128465165.1, 874 aa), EP073_RS11405 (WP_164885360.1, 858 aa)
  pyruvate + phosphate + ATP = phosphoenolpyruvate + AMP + diphosphate + H(+); pyruvate + ATP + H2O = phosphoenolpyruvate + AMP + phosphate + 2 H(+)
- PckA, Phosphoenolpyruvate carboxykinase, ATP-dependent (COG1866; EC 4.1.1.49): EP073_RS10145 (WP_128467037.1, 529 aa)
  oxaloacetate + ATP = phosphoenolpyruvate + ADP + CO2
- Fbp, Fructose-1,6-bisphosphatase (COG0158; EC 3.1.3.11): EP073_RS07405 (WP_128466518.1, 331 aa)
  beta-D-fructose 1,6-bisphosphate + H2O = beta-D-fructose 6-phosphate + phosphate
- SuhB, Archaeal fructose-1,6-bisphosphatase (COG0483; EC 3.1.3.11): EP073_RS01390 (WP_128465389.1, 242 aa), EP073_RS07300 (WP_128466501.1, 253 aa)
  beta-D-fructose 1,6-bisphosphate + H2O = beta-D-fructose 6-phosphate + phosphate
Not found in this genome: PckG (COG1274), FbpC (COG3855)

Pathway or system: Gluconeogenesis.
